Organism: Chenopodium quinoa
Source: MapMan bin assignment (PLAZA 5.0)

Outer membrane TOM system (13):
AUR62037221, AUR62038947, LOC110726677, LOC110687939, LOC110681928, LOC110687997, AUR62025705, AUR62005065, AUR62015270, AUR62038779, AUR62037762, LOC110734997, AUR62017827

Outer membrane SAM insertion system (5):
AUR62012283, AUR62021331, AUR62022923, AUR62034598, LOC110692286

Inner membrane TIM system (28):
- AUR62001033
- AUR62010891
- LOC110687820 (probable mitochondrial import inner membrane translocase subunit TIM21)
- LOC110683720 (mitochondrial import inner membrane translocase subunit TIM14-1-like)
- LOC110710336 (mitochondrial import inner membrane translocase subunit TIM14-1-like)
- LOC110734545 (outer envelope pore protein 16-3, chloroplastic/mitochondrial-like)
- LOC110737922 (mitochondrial import inner membrane translocase subunit TIM23-2-like)
- AUR62016197
- LOC110733219 (mitochondrial import inner membrane translocase subunit TIM44-2-like)
- AUR62022137
- AUR62010890
- AUR62021402
- LOC110728498 (mitochondrial import inner membrane translocase subunit TIM44-2-like)
- LOC110692617 (mitochondrial import inner membrane translocase subunit TIM50-like)
- AUR62027925
- AUR62024326
- LOC110700089 (mitochondrial import inner membrane translocase subunit TIM23-2-like)
- AUR62004922
- LOC110724038 (mitochondrial import inner membrane translocase subunit PAM16 like 2-like)
- LOC110717270 (mitochondrial import inner membrane translocase subunit TIM14-3-like)
- AUR62006626
- LOC110689729 (mitochondrial import inner membrane translocase subunit TIM17-2-like)
- AUR62015014
- LOC110703201 (mitochondrial import inner membrane translocase subunit PAM16 like 2-like)
- LOC110700192 (mitochondrial import inner membrane translocase subunit TIM50-like)
- LOC110738241 (mitochondrial import inner membrane translocase subunit PAM16 like 2-like)
- LOC110703582 (mitochondrial import inner membrane translocase subunit PAM16 like 2-like)
- LOC110730816 (mitochondrial import inner membrane translocase subunit TIM50-like)

Inner membrane TIM22 insertion system (10):
LOC110722796 AUR62020055 AUR62001717 AUR62029544 AUR62038108 LOC110732334 AUR62025808 AUR62034814 LOC110684180 LOC110688530

Inner membrane presequence-dependent insertion system (5):
- AUR62004481
- AUR62010838
- AUR62019837
- AUR62023535
- LOC110725154 (mitochondrial inner membrane protein OXA1-like)

MapMan bin: Protein translocation > mitochondrion
Identifier: 23.2
Parent bin: Protein translocation
Child terms with annotated genes: Protein translocation > mitochondrion > outer mitochondrion membrane TOM translocation system (13); Protein translocation > mitochondrion > outer mitochondrion membrane SAM insertion system (5); Protein translocation > mitochondrion > inner mitochondrion membrane TIM translocation system (28); Protein translocation > mitochondrion > inner mitochondrion membrane TIM22 insertion system (10); Protein translocation > mitochondrion > inner mitochondrion membrane presequence-dependent insertion system (5)
